One subsystem of EMBL GEMs Sulfitobacter geojensis MM 124, a genome-scale metabolic model of Sulfitobacter geojensis MM 124: 106 reactions and 83 genes.
The model file names no subsystems; reactions are grouped by the subsystem or pathway that their identifiers have in BiGG, VMH, KEGG or MetaCyc, so a group may be only a fragment of its pathway.

1. 2-dehydro-D-gluconate reductase (NADH)
   H+ + Nicotinamide adenine dinucleotide - reduced + 2-Dehydro-D-gluconate -> D-Gluconate + Nicotinamide adenine dinucleotide  (cytosol)
   Genes: Z947_RS0107190

2. 5-dehydro-D-gluconate reductase, EC 1.1.1.69
   5-Dehydro-D-gluconate + H+ + Nicotinamide adenine dinucleotide phosphate - reduced <-> D-Gluconate + Nicotinamide adenine dinucleotide phosphate  (cytosol)
   Genes: Z947_RS0107240

3. 2-dehydro-D-gluconate reductase (NADPH), EC 1.1.1.215
   H+ + Nicotinamide adenine dinucleotide phosphate - reduced + 2-Dehydro-D-gluconate -> D-Gluconate + Nicotinamide adenine dinucleotide phosphate  (cytosol)
   Genes: Z947_RS0107190

4. 2hh24dd hydratase
   H2O + 2-Hydroxyhepta-2-4-dienedioate -> 2,4-Dihydroxyhept-2-enedioate  (cytosol)
   Genes: Z947_RS0111090

5. 2,4-dihydroxyhept-2-ene-1,7-dioic acid aldolase, EC 4.1.2.52
   2,4-Dihydroxyhept-2-enedioate -> Pyruvate + Succinic semialdehyde  (cytosol)
   Genes: Z947_RS0104810 or (WP_025042374.1 and Z947_RS0104810)

6. 2-dehydro-3-deoxy-6-phosphogalactonate aldolase, EC 4.1.2.55
   2-Dehydro-3-deoxy-D-galactonate 6-phosphate <-> Glyceraldehyde 3-phosphate + Pyruvate  (cytosol)
   Genes: Z947_RS0111225

7. Methylisocitrate lyase, EC 4.1.3.30
   Methylisocitrate <-> Pyruvate + Succinate  (cytosol)
   Genes: Z947_RS0110390

8. 3-hydroxycinnamate hydroxylase, EC 1.14.13.127
   3-hydroxycinnamic acid + H+ + Nicotinamide adenine dinucleotide - reduced + O2 -> 2,3-dihydroxicinnamic acid + H2O + Nicotinamide adenine dinucleotide  (cytosol)
   Genes: Z947_RS0109410

9. 2,3-dihydroxycinnamate 1,2-dioxygenase, EC 1.13.11.16
   2,3-dihydroxicinnamic acid + O2 -> H+ + 2-hydroxy-6-ketononatrienedioate  (cytosol)

10. 2-hydroxy-6-ketononotrienedioate hydrolase, EC 3.7.1.14
   H2O + 2-hydroxy-6-ketononatrienedioate -> Fumarate + H+ + 2-Oxopent-4-enoate  (cytosol)
   Genes: Z947_RS0104700

11. 2-oxopent-4-enoate hydratase, EC 4.2.1.80
   H2O + 2-Oxopent-4-enoate -> 4-Hydroxy-2-oxopentanoate  (cytosol)
   Genes: Z947_RS0111090

12. Arabinose-5-phosphate isomerase, EC 5.3.1.13
   D-Ribulose 5-phosphate <-> D-Arabinose 5-phosphate  (cytosol)
   Genes: Z947_RS0103945

13. N-acetylmuramate 6-phosphate hydrolase, EC 4.2.1.126
   N-acetylmuramate 6-phosphate + H2O -> N-Acetyl-D-glucosamine 6-phosphate + D-Lactate  (cytosol)

14. N-acetylglucosamine-6-phosphate deacetylase, EC 3.5.1.25
   N-Acetyl-D-glucosamine 6-phosphate + H2O -> Acetate + D-Glucosamine 6-phosphate  (cytosol)
   Genes: nagA

15. N-acetylmannosamine 6-phosphate epimerase, EC 5.1.3.9
   N-Acetyl-D-mannosamine 6-phosphate <-> N-Acetyl-D-glucosamine 6-phosphate  (cytosol)

16. Alcohol dehydrogenase (glycerol), EC 1.1.1.72
   D-Glyceraldehyde + H+ + Nicotinamide adenine dinucleotide - reduced <-> Glycerol + Nicotinamide adenine dinucleotide  (cytosol)
   Genes: Z947_RS0117000 or Z947_RS0117065

17. Glycerol kinase, EC 2.7.1.30
   ATP + Glycerol -> ADP + Glycerol 3-phosphate + H+  (cytosol)
   Genes: glpK

18. Glycerol-3-phosphate dehydrogenase (NADP), EC 1.1.1.94
   Glycerol 3-phosphate + Nicotinamide adenine dinucleotide phosphate <-> Dihydroxyacetone phosphate + H+ + Nicotinamide adenine dinucleotide phosphate - reduced  (cytosol)
   Genes: Z947_RS0103330

19. Rhamnulose-1-phosphate aldolase, EC 4.1.2.19
   L-Rhamnulose 1-phosphate <-> Dihydroxyacetone phosphate + L-Lactaldehyde  (cytosol)

20. Lactaldehyde dehydrogenase, EC 1.2.1.22
   H2O + L-Lactaldehyde + Nicotinamide adenine dinucleotide -> 2 H+ + L-Lactate + Nicotinamide adenine dinucleotide - reduced  (cytosol)
   Genes: WP_025042361.1 or Z947_RS0117000

21. Lacaldehyde reductase (S-propane-1,2-diol forming), EC 1.1.1.77
   H+ + L-Lactaldehyde + Nicotinamide adenine dinucleotide - reduced <-> (S)-Propane-1,2-diol + Nicotinamide adenine dinucleotide  (cytosol)
   Genes: Z947_RS0107750

22. Propanediol dehydratase, EC 4.2.1.28
   (S)-Propane-1,2-diol -> H2O + Propanal  (cytosol)

23. Alcohol dehydrogenase (butanol), EC 1.1.1, 1.1.1.-
   Nicotinamide adenine dinucleotide + Butanol <-> Butanal + H+ + Nicotinamide adenine dinucleotide - reduced  (cytosol)
   Genes: Z947_RS0117065

24. Aldehyde dehydrogenase (butanal, NAD)
   Butanal + H2O + Nicotinamide adenine dinucleotide -> Butyrate (n-C4:0) + 2 H+ + Nicotinamide adenine dinucleotide - reduced  (cytosol)
   Genes: WP_025042361.1

25. Aldehyde dehydrogenase (phenylacetaldehyde, NAD), EC 1.2.1.5
   H2O + Nicotinamide adenine dinucleotide + Phenylacetaldehyde <-> 2 H+ + Nicotinamide adenine dinucleotide - reduced + Phenylacetic acid  (cytosol)

26. Phenylacetate-CoA ligase, EC 6.2.1.30
   ATP + Coenzyme A + Phenylacetic acid -> AMP + Phenylacetyl-CoA + Diphosphate  (cytosol)
   Genes: paaK or Z947_RS0105370

27. Ring 1,2-phenylacetyl-CoA epoxidase (NADPH)
   H+ + Nicotinamide adenine dinucleotide phosphate - reduced + O2 + Phenylacetyl-CoA -> H2O + Nicotinamide adenine dinucleotide phosphate + Ring 1,2-epoxyphenylacetyl-CoA  (cytosol)

28. Ring 1,2-epoxyphenylacetyl-CoA isomerase (oxepin-CoA forming)
   Ring 1,2-epoxyphenylacetyl-CoA <-> 2-oxepin-2(3H)-ylideneacetyl-CoA  (cytosol)
   Genes: Z947_RS0114500

29. Oxepin-CoA hydrolase/ 3-oxo-5,6-dehydrosuberyl-CoA semialdehyde dehydrogenase (NADP+)
   2-oxepin-2(3H)-ylideneacetyl-CoA + 2 H2O + Nicotinamide adenine dinucleotide phosphate -> 3-oxo-5,6-dehydrosuberyl-CoA + 2 H+ + Nicotinamide adenine dinucleotide phosphate - reduced  (cytosol)
   Genes: paaZ

30. 3-oxo-5,6-dehydrosuberyl-CoA thiolase, EC 2.3.1.223
   3-oxo-5,6-dehydrosuberyl-CoA + Coenzyme A -> 2,3-dehydroadipyl-CoA + Acetyl-CoA  (cytosol)
   Genes: pcaF and Z947_RS0114500

31. 2,3-dehydroadipyl-CoA hydratase, EC 4.2.1.17
   2,3-dehydroadipyl-CoA + H2O <-> (3S)-3-Hydroxyadipyl-CoA  (cytosol)
   Genes: Z947_RS0100005 or Z947_RS0100445

32. 3-hydroxyadipyl-CoA dehydrogenase (NAD+), EC 1.1.1.35
   (3S)-3-Hydroxyadipyl-CoA + Nicotinamide adenine dinucleotide <-> H+ + Nicotinamide adenine dinucleotide - reduced + 3-Oxoadipyl-CoA  (cytosol)

33. Altronate hydrolase, EC 4.2.1.7
   D-Altronate -> 2-Dehydro-3-deoxy-D-gluconate + H2O  (cytosol)
   Genes: Z947_RS0103720 or WP_081781200.1

34. 2-dehydro-3-deoxygluconokinase, EC 2.7.1.45
   2-Dehydro-3-deoxy-D-gluconate + ATP -> 2-Dehydro-3-deoxy-D-gluconate 6-phosphate + ADP + H+  (cytosol)
   Genes: WP_025042976.1

35. N-acetyl-D-mannosamine kinase, EC 2.7.1.60
   N-Acetyl-D-mannosamine + ATP -> N-Acetyl-D-mannosamine 6-phosphate + ADP + H+  (cytosol)
   Genes: Z947_RS0106605

36. L-fucose isomerase, EC 5.3.1.3
   D Arabinose <-> D-Ribulose  (cytosol)
   Genes: mutS

37. 3,5-cyclic-nucleotide phosphodiesterase
   H2O + Cyclic diguanosine monophosphate -> H+ + 5-Phosphoguanylyl(3->5)guanosine  (cytosol)
   Genes: ntrX or Z947_RS0113845 or Z947_RS0116870 or Z947_RS0119180

38. Deoxyribokinase, EC 2.7.1.15
   ATP + Deoxyribose -> 2-Deoxy-D-ribose 5-phosphate + ADP + H+  (cytosol)
   Genes: Z947_RS0103560

39. Deoxyribose-phosphate aldolase, EC 4.1.2.4
   2-Deoxy-D-ribose 5-phosphate -> Acetaldehyde + Glyceraldehyde 3-phosphate  (cytosol)
   Genes: deoC

40. Aldehyde dehydrogenase (acetaldehyde, NAD), EC 1.2.1.5
   Acetaldehyde + H2O + Nicotinamide adenine dinucleotide -> Acetate + 2 H+ + Nicotinamide adenine dinucleotide - reduced  (cytosol)
   Genes: WP_025042361.1 or Z947_RS0107670

41. Phosphopentomutase 2 (deoxyribose), EC 5.4.2.7
   2-Deoxy-D-ribose 1-phosphate <-> 2-Deoxy-D-ribose 5-phosphate  (cytosol)
   Genes: Z947_RS0118170

42. Fatty acid oxidation (Butanoyl-CoA )
   Butanoyl-CoA + Flavin adenine dinucleotide oxidized + H2O + Nicotinamide adenine dinucleotide -> Acetoacetyl-CoA + Flavin adenine dinucleotide reduced + H+ + Nicotinamide adenine dinucleotide - reduced  (cytosol)

43. Formyl-CoA Transferase, EC 2.8.3.16
   Formyl-CoA + Oxalate <-> Formate + Oxalyl-CoA  (cytosol)
   Genes: Z947_RS0107905

44. Glycerol-2-phosphate phosphatase, EC 3.1.3.19
   Glycerol 2-phosphate + H2O -> Glycerol + Phosphate  (cytosol)
   Genes: Z947_RS0109600

45. Galactarate dehydratase, EC 4.2.1.42
   D-Galactarate -> 5-Dehydro-4-deoxy-D-glucarate + H2O  (cytosol)
   Genes: Z947_RS0103720 or WP_081781200.1

46. 5-dehydro-4-deoxyglucarate aldolase, EC 4.1.2.20
   5-Dehydro-4-deoxy-D-glucarate -> 2-Hydroxy-3-oxopropanoate + Pyruvate  (cytosol)
   Genes: Z947_RS0107675

47. Hydroxypyruvate isomerase, EC 5.3.1.22
   Hydroxypyruvate <-> 2-Hydroxy-3-oxopropanoate  (cytosol)
   Genes: Z947_RS0101250 or Z947_RS0104595

48. Tartronate semialdehyde reductase, EC 1.1.1.60
   2-Hydroxy-3-oxopropanoate + H+ + Nicotinamide adenine dinucleotide - reduced <-> (R)-Glycerate + Nicotinamide adenine dinucleotide  (cytosol)
   Genes: Z947_RS0111105 or WP_037939236.1 or WP_081781111.1

49. Galactonate dehydratase, EC 4.2.1.6
   D-Galactonate -> 2-Dehydro-3-deoxy-D-galactonate + H2O  (cytosol)
   Genes: Z947_RS0111225 or Z947_RS0117925

50. 2-dehydro-3-deoxygalactonokinase, EC 2.7.1.58
   2-Dehydro-3-deoxy-D-galactonate + ATP -> 2-Dehydro-3-deoxy-D-galactonate 6-phosphate + ADP + H+  (cytosol)
   Genes: Z947_RS0111230

51. A-galactosidase (melibiose), EC 3.2.1.22
   H2O + Melibiose -> D-Galactose + D-Glucose  (cytosol)
   Genes: Z947_RS0111240

52. Galactokinase, EC 2.7.1.6
   ATP + D-Galactose <-> ADP + Alpha-D-Galactose 1-phosphate + H+  (cytosol)

53. UDPglucose--hexose-1-phosphate uridylyltransferase, EC 2.7.7.12
   Alpha-D-Galactose 1-phosphate + UDPglucose <-> D-Glucose 1-phosphate + UDPgalactose  (cytosol)

54. Maltodextrin phosphorylase (maltopentaose), EC 2.4.1.1
   Maltopentaose + Phosphate <-> D-Glucose 1-phosphate + Maltotetraose  (cytosol)

55. Maltodextrin glucosidase (maltotetraose)
   H2O + Maltotetraose -> D-Glucose + Maltotriose  (cytosol)

56. Xylose isomerase, EC 5.3.1.5
   D-Glucose <-> D-Fructose  (cytosol)
   Genes: xylA

57. Hexokinase (D-fructose:ATP), EC 2.7.1.4
   ATP + D-Fructose -> ADP + D-Fructose 6-phosphate + H+  (cytosol)
   Genes: Z947_RS0115705

58. Maltodextrin glucosidase (maltotriose), EC 3.2.1.20
   H2O + Maltotriose -> D-Glucose + Maltose  (cytosol)

59. Maltose trehalose isomerase, EC 5.4.99.16
   Trehalose <-> Maltose  (cytosol)
   Genes: Z947_RS0102925

60. UDPglucose 4-epimerase, EC 5.1.3.2
   UDPglucose <-> UDPgalactose  (cytosol)
   Genes: Z947_RS0102085 or galE or Z947_RS0105490 or galE

61. Glucuronate isomerase (D-glucuronate), EC 5.3.1.12
   D-Glucuronate <-> D-Fructuronate  (cytosol)
   Genes: uxaC

62. Mannonate oxidoreductase, EC 1.1.1.57
   D-Mannonate + Nicotinamide adenine dinucleotide <-> D-Fructuronate + H+ + Nicotinamide adenine dinucleotide - reduced  (cytosol)
   Genes: Z947_RS0101560

63. Glucuronate isomerase (D-galacturonate), EC 5.3.1.12
   D-Galacturonate <-> D-Tagaturonate  (cytosol)
   Genes: uxaC

64. Tagaturonate reductase, EC 1.1.1.58
   D-Altronate + Nicotinamide adenine dinucleotide <-> H+ + Nicotinamide adenine dinucleotide - reduced + D-Tagaturonate  (cytosol)

65. Glucuronate 1-phosphate phosphatase (periplasm)
   D-Glucuronate 1-phosphate + H2O -> D-Glucuronate + Phosphate  (periplasm)

66. Hydroxypyruvate reductase (NADH), EC 1.1.1.81
   H+ + Hydroxypyruvate + Nicotinamide adenine dinucleotide - reduced -> (R)-Glycerate + Nicotinamide adenine dinucleotide  (cytosol)
   Genes: serA or Z947_RS0107190 or Z947_RS0107665 or Z947_RS0108140 or Z947_RS0119685

67. Hydroxypyruvate reductase (NADPH), EC 1.1.1.81
   H+ + Hydroxypyruvate + Nicotinamide adenine dinucleotide phosphate - reduced -> (R)-Glycerate + Nicotinamide adenine dinucleotide phosphate  (cytosol)
   Genes: Z947_RS0107190 or Z947_RS0119685

68. L-idonate 5-dehydrogenase, EC 1.1.1.366
   5-Dehydro-D-gluconate + H+ + Nicotinamide adenine dinucleotide - reduced <-> L-Idonate + Nicotinamide adenine dinucleotide  (cytosol)
   Genes: Z947_RS0107245

69. L-indonate 5-dehydrogenase (NADP), EC 1.1.1.264
   5-Dehydro-D-gluconate + H+ + Nicotinamide adenine dinucleotide phosphate - reduced -> L-Idonate + Nicotinamide adenine dinucleotide phosphate  (cytosol)
   Genes: Z947_RS0107245

70. B-galactosidase, EC 3.2.1.23
   H2O + Lactose -> D-Galactose + D-Glucose  (cytosol)
   Genes: Z947_RS0111215

71. Lyxose isomerase, EC 5.3.1.-
   L-Lyxose -> L-Xylulose  (cytosol)
   Genes: Z947_RS0101215

72. L-xylulokinase, EC 2.7.1.53
   ATP + L-Xylulose -> ADP + H+ + L-Xylulose 5-phosphate  (cytosol)

73. L-xylulose 5-phosphate 3-epimerase, EC 5.1.3.22
   L-Xylulose 5-phosphate -> L-Ribulose 5-phosphate  (cytosol)

74. L-ribulose-phosphate 4-epimerase, EC 5.1.3.4
   L-Ribulose 5-phosphate <-> D-Xylulose 5-phosphate  (cytosol)
   Genes: Z947_RS0102740

75. Malate decarboxylating oxidoreductase (decarboxylating), EC 1.1.1.83
   D-Malate + Nicotinamide adenine dinucleotide -> CO2 + Nicotinamide adenine dinucleotide - reduced + Pyruvate  (cytosol)
   Genes: Z947_RS0117305

76. Methylmalonyl-CoA mutase
   Succinyl-CoA -> (S)-Methylmalonyl-CoA  (cytosol)
   Genes: scpA

77. Methylmalonyl-CoA decarboxylase, EC 4.1.1.9
   H+ + (S)-Methylmalonyl-CoA -> CO2 + Propanoyl-CoA  (cytosol)

78. 2-methylcitrate synthase, EC 2.3.3.5
   H2O + Oxaloacetate + Propanoyl-CoA -> 2-Methylcitrate + Coenzyme A + H+  (cytosol)

79. 2-methylcitrate dehydratase, EC 4.2.1.79
   2-Methylcitrate -> Cis-2-Methylaconitate + H2O  (cytosol)

80. 2-methylisocitrate dehydratase, EC 4.2.1.99
   Cis-2-Methylaconitate + H2O <-> Methylisocitrate  (cytosol)
   Genes: acnA

81. Pyruvate synthase
   2-Oxobutanoate + Coenzyme A + Ferredoxin (oxidized form 4:2) <-> CO2 + H+ + Propanoyl-CoA + Ferredoxin (reduced form 4:2)  (cytosol)

82. 3-methyl-2-oxopentanoate dehydrogenase (ferredoxin)
   (S)-3-Methyl-2-oxopentanoate + Coenzyme A + Ferredoxin (oxidized form 4:2) <-> CO2 + H+ + 2-Methylbutanoyl-CoA + Ferredoxin (reduced form 4:2)  (cytosol)

83. Phosphate acetyltransferase, EC 2.3.1.8
   Phosphate + Propanoyl-CoA -> Coenzyme A + Propanoyl phosphate  (cytosol)
   Genes: pta

84. Propionate kinase, EC 2.7.2.15
   ADP + Propanoyl phosphate <-> ATP + Propionate (n-C3:0)  (cytosol)

85. Acetate-CoA ligase (ADP-forming), EC 6.2.1.13
   ATP + Coenzyme A + Propionate (n-C3:0) -> ADP + Phosphate + Propanoyl-CoA  (cytosol)
   Genes: acs

86. Methylmalonyl-CoA epimerase, EC 5.1.99.1
   (R)-Methylmalonyl-CoA <-> (S)-Methylmalonyl-CoA  (cytosol)
   Genes: Z947_RS0103080 or mce

87. Methylmalonyl-CoA mutase, EC 5.4.99.2
   Succinyl-CoA -> (R)-Methylmalonyl-CoA  (cytosol)
   Genes: scpA

88. D-mannonate hydrolyase, EC 4.2.1.8
   D-Mannonate -> 2-Dehydro-3-deoxy-D-gluconate + H2O  (cytosol)

89. Phosphoglycolate phosphatase, EC 3.1.3.18
   2-Phosphoglycolate + H2O -> Glycolate + Phosphate  (cytosol)
   Genes: gph

90. Glycolate oxidase
   Glycolate + Ubiquinone-8 -> Glyoxylate + Ubiquinol-8  (cytosol)
   Genes: glcF and Z947_RS0120405 and Z947_RS0120410

91. Glycolate oxidase
   Glycolate + Menaquinone 8 -> Glyoxylate + Menaquinol 8  (cytosol)
   Genes: glcF and Z947_RS0120405 and Z947_RS0120410

92. Glycolate oxidase
   2-Demethylmenaquinone 8 + Glycolate -> 2-Demethylmenaquinol 8 + Glyoxylate  (cytosol)
   Genes: glcF and Z947_RS0120405 and Z947_RS0120410

93. Phosphomannomutase, EC 5.4.2.8
   D-Mannose 1-phosphate <-> D-Mannose 6-phosphate  (cytosol)
   Genes: Z947_RS0103405 or WP_025045619.1

94. Mannose 6-phosphate phosphatase
   H2O + D-Mannose 6-phosphate -> D-Mannose + Phosphate  (cytosol)
   Genes: Z947_RS0113230

95. Hexokinase (D-mannose:ATP), EC 2.7.1.7
   ATP + D-Mannose -> ADP + H+ + D-Mannose 6-phosphate  (cytosol)

96. Phosphopentomutase, EC 5.4.2, 5.4.2.2, 5.4.2.7
   Alpha-D-Ribose 1-phosphate <-> Alpha-D-Ribose 5-phosphate  (cytosol)
   Genes: Z947_RS0118170

97. Ribokinase, EC 2.7.1.15
   ATP + D-Ribose -> ADP + H+ + Alpha-D-Ribose 5-phosphate  (cytosol)
   Genes: Z947_RS0103560

98. L-rhamnose isomerase, EC 5.3.1.14
   L-Rhamnose <-> L-Rhamnulose  (cytosol)
   Genes: Z947_RS0101215

99. Rhamnulokinase, EC 2.7.1.5
   ATP + L-Rhamnulose -> ADP + H+ + L-Rhamnulose 1-phosphate  (cytosol)

100. Sucrose hydrolyzing enzyme, EC 3.2.1.48
   H2O + Sucrose -> D-Fructose + D-Glucose  (cytosol)

101. Xylose isomerase, EC 5.3.1.5
   D-Xylose <-> D-Xylulose  (cytosol)
   Genes: xylA

102. Xylulokinase, EC 2.7.1.17
   ATP + D-Xylulose -> ADP + H+ + D-Xylulose 5-phosphate  (cytosol)
   Genes: xylB

103. Gamma-glutamyl-gamma aminobutyric acid dehydrogenase, EC 1.2.1.-
   Gamma-glutamyl-gamma-butyraldehyde + H2O + Nicotinamide adenine dinucleotide phosphate <-> Gamma-glutamyl-gamma aminobutyric acid + 2 H+ + Nicotinamide adenine dinucleotide phosphate - reduced  (cytosol)

104. Gamma-glutamyl-gamma-aminobutyric acid hydrolase, EC 3.5.1.94
   Gamma-glutamyl-gamma aminobutyric acid + H2O -> 4-Aminobutanoate + L-Glutamate  (cytosol)
   Genes: Z947_RS0115100

105. Gamma glutamyl putrescine synthase, EC 6.3.1.11
   ATP + L-Glutamate + Putrescine -> ADP + Gamma-glutamyl-putrescine + H+ + Phosphate  (cytosol)
   Genes: Z947_RS0115960 or Z947_RS0115970

106. Gamma glutamyl putrescine oxidase
   Gamma-glutamyl-putrescine + H2O + O2 -> Gamma-glutamyl-gamma-butyraldehyde + Hydrogen peroxide + Ammonium  (cytosol)
   Genes: Z947_RS0115975

Subsystem: Alternate Carbon Metabolism